# DNA damage response > homologous recombination repair (HR) > Smc5-Smc6 complex > NSE5-NSE6 subcomplex

Organism: Sequoiadendron giganteum
Source: MapMan bin assignment (PLAZA 5.0)

DNA damage response > homologous recombination repair (HR) > Smc5-Smc6 complex > NSE5-NSE6 subcomplex > component NSE5 (2):
SEGI_15616, SEGI_35146

DNA damage response > homologous recombination repair (HR) > Smc5-Smc6 complex > NSE5-NSE6 subcomplex > component NSE6/SNI1 (3):
SEGI_37534, SEGI_30740, SEGI_26564

Identifier: 14.3.6.3
Parent bin: DNA damage response > homologous recombination repair (HR) > Smc5-Smc6 complex
Child terms with annotated genes: DNA damage response > homologous recombination repair (HR) > Smc5-Smc6 complex > NSE5-NSE6 subcomplex > component NSE5 (2); DNA damage response > homologous recombination repair (HR) > Smc5-Smc6 complex > NSE5-NSE6 subcomplex > component NSE6/SNI1 (3)
